CMP-3-deoxy-D-manno-octulosonate biosynthesis in Cupriavidus cauae

Class: Nucleotide-sugar biosynthesis. Proteins placed by automatic annotation (unreviewed entries).

Sub-pathway: CMP-3-deoxy-D-manno-octulosonate from 3-deoxy-D-manno-octulosonate and CTP
Step 1 of 1: 3-deoxy-manno-octulosonate cytidylyltransferase (EC 2.7.7.38). Genes: kdsB (F1599_00585, A0A5M8BHZ5)
  3-deoxy-alpha-D-manno-oct-2-ulosonate + CTP = CMP-3-deoxy-beta-D-manno-octulosonate + diphosphate [RHEA:23448]
